# Glyma.17G002800 targets

Organism: Glycine max
Source: PlantRegMap
Method: promoter scan with the factor's binding motif, no further support

Genes with the motif in their promoter (779):
Glyma.06G102300, Glyma.03G194900, Glyma.08G363600, Glyma.18G223800, Glyma.04G006800, Glyma.20G069100, Glyma.08G011300, Glyma.14G009500, Glyma.20G009200, Glyma.05G017500, Glyma.17G193600, Glyma.17G243800, Glyma.13G150700, Glyma.06G100700, Glyma.01G231200, Glyma.09G135000, Glyma.17G244500, Glyma.04G236000, Glyma.08G006500, Glyma.02G188500, Glyma.02G183100, Glyma.20G125700, Glyma.20G186600, Glyma.08G334800, Glyma.11G056300,
Glyma.11G187700, Glyma.14G017200, Glyma.03G016300, Glyma.09G270900, Glyma.06G212000, Glyma.12G233800, Glyma.01G007100, Glyma.09G021400, Glyma.19G115900, Glyma.16G039500, Glyma.13G345300, Glyma.06G317000, Glyma.02G295300, Glyma.11G019200, Glyma.08G060900, Glyma.10G046900, Glyma.05G067200, Glyma.03G192400, Glyma.02G138400, Glyma.07G104500, Glyma.01G041500, Glyma.12G162200, Glyma.02G298500, Glyma.08G178200, Glyma.01G186800,
Glyma.18G157800, Glyma.20G049700, Glyma.06G262200, Glyma.06G062500, Glyma.08G171800, Glyma.19G142900, Glyma.14G159900, Glyma.11G211100, Glyma.04G062000, Glyma.11G191900, Glyma.14G092400, Glyma.04G238300, Glyma.09G167300, Glyma.02G021700, Glyma.10G079400, Glyma.03G175100, Glyma.04G247200, Glyma.05G132000, Glyma.10G025400, Glyma.08G050200, Glyma.04G048800, Glyma.02G148300, Glyma.20G133700, Glyma.10G116000, Glyma.15G159100,
Glyma.20G054500, Glyma.13G252600, Glyma.09G146800, Glyma.18G151000, Glyma.14G078800, Glyma.12G023900, Glyma.19G036900, Glyma.04G064700, Glyma.02G212900, Glyma.10G172000, Glyma.04G007700, Glyma.13G076300, Glyma.14G118800, Glyma.04G109500, Glyma.05G017900, Glyma.19G136000, Glyma.13G273300, Glyma.03G153600, Glyma.02G303800, Glyma.03G007100, Glyma.05G173600, Glyma.16G084000, Glyma.01G144700, Glyma.02G076200, Glyma.04G215000,
Glyma.11G081500, Glyma.09G262300, Glyma.11G137700, Glyma.13G292200, Glyma.19G091800, Glyma.08G007700, Glyma.20G135200, Glyma.08G127200, Glyma.11G207300, Glyma.19G194500, Glyma.20G046700, Glyma.17G213600, Glyma.19G137900, Glyma.20G225600, Glyma.05G057700, Glyma.01G186000, Glyma.05G037000, Glyma.08G201600, Glyma.10G244200, Glyma.02G120700, Glyma.15G004800, Glyma.12G029100, Glyma.06G288000, Glyma.18G131200, Glyma.04G218000,
Glyma.12G028700, Glyma.04G061900, Glyma.16G079900, Glyma.02G175900, Glyma.19G054700, Glyma.04G108300, Glyma.16G089900, Glyma.U044500, Glyma.06G231500, Glyma.08G353000, Glyma.19G118900, Glyma.07G081200, Glyma.09G041900, Glyma.15G015300, Glyma.18G226000, Glyma.16G066200, Glyma.06G053300, Glyma.11G199400, Glyma.08G056100, Glyma.13G369000, Glyma.12G145900, Glyma.06G138000, Glyma.19G140300, Glyma.13G360900, Glyma.10G136700,
Glyma.17G131400, Glyma.18G050900, Glyma.20G223600, Glyma.08G083300, Glyma.16G063300, Glyma.06G140800, Glyma.16G208600, Glyma.07G244800, Glyma.06G021000, Glyma.04G067200, Glyma.12G117500, Glyma.11G036000, Glyma.17G172000, Glyma.09G104100, Glyma.15G192400, Glyma.16G043700, Glyma.12G121600, Glyma.20G230600, Glyma.09G158100, Glyma.01G182400, Glyma.19G238000, Glyma.12G112300, Glyma.13G102300, Glyma.19G213100, Glyma.17G014100,
Glyma.01G169100, Glyma.06G305800, Glyma.17G202700, Glyma.13G064600, Glyma.14G059000, Glyma.07G016100, Glyma.06G049500, Glyma.20G227500, Glyma.13G066300, Glyma.18G138200, Glyma.20G095700, Glyma.04G156800, Glyma.09G227100, Glyma.05G238400, Glyma.17G233700, Glyma.07G048500, Glyma.09G144900, Glyma.05G184500, Glyma.02G258900, Glyma.02G262100, Glyma.13G114900, Glyma.01G109600, Glyma.18G185400, Glyma.08G268600, Glyma.18G172700,
Glyma.01G207200, Glyma.04G096000, Glyma.16G193600, Glyma.04G175900, Glyma.10G184600, Glyma.19G069300, Glyma.11G245800, Glyma.19G037200, Glyma.17G211900, Glyma.08G308200, Glyma.19G025900, Glyma.19G119400, Glyma.03G255200, Glyma.20G151100, Glyma.14G048000, Glyma.08G238100, Glyma.13G088900, Glyma.12G120900, Glyma.18G186800, Glyma.09G202300, Glyma.12G195300, Glyma.20G108600, Glyma.11G254500, Glyma.07G017800, Glyma.19G028700,
Glyma.03G168500, Glyma.17G117800, Glyma.07G176300, Glyma.19G015200, Glyma.17G186600, Glyma.10G284600, Glyma.U000700, Glyma.10G109200, Glyma.02G168300, Glyma.08G206200, Glyma.17G193500, Glyma.11G254700, Glyma.19G204700, Glyma.17G194300, Glyma.20G246600, Glyma.10G257400, Glyma.02G009400, Glyma.08G068400, Glyma.16G144200, Glyma.15G132300, Glyma.15G217700, Glyma.04G178300, Glyma.08G348900, Glyma.04G044000, Glyma.04G159400,
Glyma.05G186500, Glyma.11G256200, Glyma.10G256400, Glyma.03G022200, Glyma.06G030600, Glyma.16G055900, Glyma.14G219700, Glyma.18G082700, Glyma.02G300100, Glyma.18G029600, Glyma.13G281900, Glyma.02G213400, Glyma.11G242600, Glyma.17G227900, Glyma.19G108500, Glyma.10G110600, Glyma.17G238700, Glyma.09G042000, Glyma.13G362700, Glyma.17G019400, Glyma.11G004300, Glyma.19G236500, Glyma.01G135300, Glyma.15G005200, Glyma.15G144800,
Glyma.15G055400, Glyma.02G190600, Glyma.15G254300, Glyma.20G104700, Glyma.16G118600, Glyma.02G141500, Glyma.19G111800, Glyma.13G110600, Glyma.08G069100, Glyma.06G232900, Glyma.14G177400, Glyma.14G186600, Glyma.19G080600, Glyma.11G015100, Glyma.13G060700, Glyma.10G141900, Glyma.12G088600, Glyma.10G012800, Glyma.05G200300, Glyma.15G203700, Glyma.03G074200, Glyma.12G137700, Glyma.01G072900, Glyma.19G259400, Glyma.U035200,
Glyma.13G033800, Glyma.16G040000, Glyma.12G147800, Glyma.13G297000, Glyma.04G201000, Glyma.13G058800, Glyma.15G227000, Glyma.19G095900, Glyma.10G232300, Glyma.09G039900, Glyma.02G187300, Glyma.18G149000, Glyma.14G010000, Glyma.17G042300, Glyma.11G127900, Glyma.05G075100, Glyma.08G224400, Glyma.16G100700, Glyma.18G265900, Glyma.04G132300, Glyma.06G159500, Glyma.06G165600, Glyma.10G065000, Glyma.18G007100, Glyma.11G103800,
Glyma.11G078900, Glyma.16G094900, Glyma.16G219900, Glyma.02G005200, Glyma.15G179600, Glyma.15G113000, Glyma.13G188900, Glyma.10G258600, Glyma.12G047300, Glyma.12G005100, Glyma.05G234700, Glyma.08G334700, Glyma.16G036200, Glyma.08G205600, Glyma.15G114700, Glyma.14G080900, Glyma.03G053200, Glyma.08G333300, Glyma.17G232000, Glyma.14G071100, Glyma.18G262600, Glyma.08G191400, Glyma.15G216400, Glyma.03G217000, Glyma.06G071400,
Glyma.20G161800, Glyma.14G118700, Glyma.16G118200, Glyma.20G047900, Glyma.17G020900, Glyma.06G046600, Glyma.04G145500, Glyma.20G076200, Glyma.20G057800, Glyma.12G234800, Glyma.18G287100, Glyma.05G021300, Glyma.09G039600, Glyma.19G175700, Glyma.20G067700, Glyma.02G123200, Glyma.01G117200, Glyma.07G261700, Glyma.15G132400, Glyma.16G109800, Glyma.02G221200, Glyma.17G031900, Glyma.10G234500, Glyma.06G315100, Glyma.03G239700,
Glyma.17G121500, Glyma.15G082900, Glyma.20G115500, Glyma.04G218100, Glyma.10G065300, Glyma.08G178700, Glyma.15G211800, Glyma.15G269800, Glyma.09G173200, Glyma.07G197800, Glyma.14G176600, Glyma.18G051400, Glyma.03G074700, Glyma.15G269900, Glyma.17G144100, Glyma.06G114300, Glyma.04G219600, Glyma.11G223000, Glyma.17G008400, Glyma.09G022300, Glyma.06G104800, Glyma.14G081600, Glyma.08G119300, Glyma.13G002900, Glyma.05G111900,
Glyma.14G175100, Glyma.04G142300, Glyma.02G303700, Glyma.05G244100, Glyma.15G062300, Glyma.10G145000, Glyma.10G048100, Glyma.10G140400, Glyma.01G009800, Glyma.05G196000, Glyma.13G178400, Glyma.17G245100, Glyma.05G248000, Glyma.06G168100, Glyma.10G020500, Glyma.18G189900, Glyma.13G239200, Glyma.10G063700, Glyma.17G105600, Glyma.17G224000, Glyma.11G242400, Glyma.04G247700, Glyma.15G042400, Glyma.06G132100, Glyma.12G229900,
Glyma.13G007900, Glyma.20G005800, Glyma.19G120300, Glyma.20G064800, Glyma.20G082200, Glyma.06G091200, Glyma.13G187700, Glyma.02G049900, Glyma.06G227900, Glyma.08G246500, Glyma.05G179200, Glyma.06G111600, Glyma.04G230100, Glyma.13G284500, Glyma.01G127900, Glyma.02G312300, Glyma.03G159700, Glyma.02G268800, Glyma.03G152200, Glyma.03G200400, Glyma.20G208400, Glyma.16G181800, Glyma.07G220500, Glyma.01G188900, Glyma.06G038800,
Glyma.01G055500, Glyma.20G123700, Glyma.11G124500, Glyma.13G131400, Glyma.04G098700, Glyma.08G121700, Glyma.13G257200, Glyma.15G205200, Glyma.11G245200, Glyma.06G148500, Glyma.10G020300, Glyma.11G219500, Glyma.16G204600, Glyma.01G182700, Glyma.15G043700, Glyma.15G255900, Glyma.17G177700, Glyma.19G176900, Glyma.12G082700, Glyma.12G087700, Glyma.12G129600, Glyma.02G074700, Glyma.03G258600, Glyma.04G219700, Glyma.03G102700,
Glyma.06G194800, Glyma.15G199100, Glyma.03G165100, Glyma.09G211100, Glyma.07G118900, Glyma.08G242000, Glyma.06G005300, Glyma.19G143700, Glyma.02G236000, Glyma.14G173100, Glyma.15G245700, Glyma.06G191200, Glyma.10G024600, Glyma.20G031700, Glyma.13G313100, Glyma.13G346700, Glyma.10G161400, Glyma.03G076500, Glyma.11G230800, Glyma.09G279500, Glyma.04G254200, Glyma.01G108500, Glyma.08G324700, Glyma.04G227300, Glyma.09G074900,
Glyma.05G198600, Glyma.19G075700, Glyma.13G296000, Glyma.10G124400, Glyma.14G081300, Glyma.19G134500, Glyma.17G238100, Glyma.13G095000, Glyma.14G158700, Glyma.11G017500, Glyma.13G367900, Glyma.19G228700, Glyma.15G223100, Glyma.08G253500, Glyma.07G118100, Glyma.03G043800, Glyma.03G151300, Glyma.12G038700, Glyma.08G253600, Glyma.05G061800, Glyma.07G017400, Glyma.12G234700, Glyma.19G198000, Glyma.09G048600, Glyma.14G092800,
Glyma.15G226500, Glyma.20G077900, Glyma.06G169600, Glyma.19G175800, Glyma.06G057600, Glyma.12G171700, Glyma.18G231600, Glyma.05G164300, Glyma.06G061600, Glyma.10G057300, Glyma.06G126600, Glyma.20G048700, Glyma.04G211500, Glyma.06G140900, Glyma.06G017400, Glyma.20G047200, Glyma.18G056500, Glyma.07G143500, Glyma.06G279100, Glyma.03G042200, Glyma.14G210700, Glyma.17G183900, Glyma.06G006700, Glyma.08G206500, Glyma.16G017400,
Glyma.02G101500, Glyma.09G056500, Glyma.01G163600, Glyma.04G098100, Glyma.05G096300, Glyma.03G255000, Glyma.01G207400, Glyma.16G192100, Glyma.06G222200, Glyma.10G088700, Glyma.17G128700, Glyma.20G225700, Glyma.03G094200, Glyma.02G107100, Glyma.15G194500, Glyma.06G189500, Glyma.02G110500, Glyma.01G154900, Glyma.18G093300, Glyma.01G049900, Glyma.20G076800, Glyma.10G141200, Glyma.19G059300, Glyma.11G214800, Glyma.13G125400,
Glyma.12G075400, Glyma.09G243800, Glyma.06G020900, Glyma.08G250700, Glyma.01G082100, Glyma.14G208100, Glyma.15G002900, Glyma.03G141300, Glyma.06G235800, Glyma.07G147100, Glyma.11G014300, Glyma.15G015400, Glyma.08G175100, Glyma.12G055200, Glyma.03G238900, Glyma.02G008000, Glyma.19G167000, Glyma.02G199100, Glyma.14G058100, Glyma.03G113900, Glyma.06G192400, Glyma.19G073400, Glyma.02G244400, Glyma.19G145400, Glyma.05G176900,
Glyma.11G040600, Glyma.11G245600, Glyma.02G192700, Glyma.08G361000, Glyma.10G150000, Glyma.08G364100, Glyma.07G059300, Glyma.17G230700, Glyma.19G134400, Glyma.05G117000, Glyma.06G007500, Glyma.11G167700, Glyma.18G254500, Glyma.03G043900, Glyma.13G316000, Glyma.15G211900, Glyma.06G069600, Glyma.04G135700, Glyma.18G298300, Glyma.18G099500, Glyma.10G041400, Glyma.10G148000, Glyma.06G301900, Glyma.05G071400, Glyma.15G092200,
Glyma.13G044000, Glyma.11G200000, Glyma.10G085700, Glyma.06G025300, Glyma.19G110200, Glyma.16G123500, Glyma.15G218400, Glyma.02G030100, Glyma.08G270000, Glyma.13G128300, Glyma.05G154300, Glyma.11G074700, Glyma.20G196400, Glyma.07G103900, Glyma.12G229100, Glyma.04G121900, Glyma.15G074100, Glyma.20G119000, Glyma.09G153900, Glyma.01G235800, Glyma.14G019800, Glyma.15G224100, Glyma.15G262300, Glyma.06G124400, Glyma.16G061800,
Glyma.03G005600, Glyma.05G137000, Glyma.13G331800, Glyma.10G154200, Glyma.13G277600, Glyma.16G089700, Glyma.06G262400, Glyma.05G231400, Glyma.08G102700, Glyma.05G247600, Glyma.17G070400, Glyma.13G054400, Glyma.09G122200, Glyma.14G063400, Glyma.03G018300, Glyma.08G313600, Glyma.16G111100, Glyma.12G039900, Glyma.08G019700, Glyma.07G158000, Glyma.02G078500, Glyma.09G131500, Glyma.01G202700, Glyma.11G045900, Glyma.06G002200,
Glyma.05G226400, Glyma.19G230800, Glyma.09G042600, Glyma.20G010600, Glyma.13G326000, Glyma.17G231100, Glyma.07G046900, Glyma.12G199500, Glyma.08G245900, Glyma.07G028700, Glyma.08G183700, Glyma.10G128400, Glyma.02G306100, Glyma.10G243100, Glyma.16G185200, Glyma.11G053600, Glyma.06G007400, Glyma.04G243300, Glyma.04G230500, Glyma.20G056800, Glyma.08G154000, Glyma.08G027800, Glyma.07G220200, Glyma.17G258700, Glyma.13G066500,
Glyma.08G297600, Glyma.02G144500, Glyma.03G191500, Glyma.14G176100, Glyma.15G154400, Glyma.15G058600, Glyma.05G078200, Glyma.18G007000, Glyma.12G009700, Glyma.08G052700, Glyma.06G176200, Glyma.11G184700, Glyma.17G173600, Glyma.14G166700, Glyma.19G252600, Glyma.14G184700, Glyma.14G083100, Glyma.18G294600, Glyma.19G111700, Glyma.09G094200, Glyma.06G209500, Glyma.15G162000, Glyma.15G197000, Glyma.14G044500, Glyma.08G328800,
Glyma.09G009700, Glyma.16G029500, Glyma.08G159600, Glyma.13G090300, Glyma.17G152700, Glyma.20G229500, Glyma.14G018100, Glyma.12G218000, Glyma.13G312500, Glyma.13G130400, Glyma.08G044300, Glyma.05G071700, Glyma.09G148000, Glyma.08G186900, Glyma.15G202300, Glyma.03G018200, Glyma.16G133400, Glyma.04G101900, Glyma.08G244100, Glyma.16G160800, Glyma.17G173500, Glyma.15G042500, Glyma.20G128000, Glyma.13G256200, Glyma.01G231300,
Glyma.06G258900, Glyma.13G335800, Glyma.07G062900, Glyma.03G238800, Glyma.02G176000, Glyma.07G043000, Glyma.09G171800, Glyma.05G038600, Glyma.10G013500, Glyma.02G301100, Glyma.03G152400, Glyma.02G214600, Glyma.13G326600, Glyma.04G103600, Glyma.13G084900, Glyma.19G016600, Glyma.06G216900, Glyma.09G209400, Glyma.01G203500, Glyma.18G196800, Glyma.08G360300, Glyma.11G148800, Glyma.13G294200, Glyma.03G070200, Glyma.07G193600,
Glyma.13G155600, Glyma.04G211900, Glyma.12G065200, Glyma.03G083300
